Organism: Paenibacillus mucilaginosus 3016. Proteins placed by automatic annotation (unreviewed entries).

Sub-pathway: allantoate from (S)-allantoin
Step 1 of 1: allantoinase (EC 3.5.2.5). Genes: allB (PM3016_3462, H6NLB3)
  (S)-allantoin + H2O = allantoate + H(+) [RHEA:17029]

Pathway: (S)-allantoin degradation (nitrogen metabolism) in Paenibacillus mucilaginosus 3016.
